A KEGG organism pathway
Organism: Bubalus kerabau (carabao) (Eukaryotes > Animals > Mammals > Artiodactyla)
The steps and any description are KEGG's general ones. This genome's genes are matched to them by orthology.
Only part of this genome's gene assignments is listed here.

Interactions and regulation (reference wiring, genes placed by orthology)
- FAS activates FADD.
- FADD activates CASP8.
- CASP8 activates CASP3 and BID.
- CASP8 activates ATM by phosphorylation.
- ERBB2 activates PIK3CA group (PIK3CA, PIK3CB, PIK3CD, PIK3R2, PIK3R1, PIK3R3).
- ERBB2 indirectly activates MAPK1/MAPK3.
- PIK3CA group activates PDPK1.
- PDPK1 activates AKT2/AKT1/AKT3.
- AKT2/AKT1/AKT3 activates CDKN1A by phosphorylation.
- AKT2/AKT1/AKT3 inhibits BAD and CASP9 by phosphorylation.
- AKT2/AKT1/AKT3 indirectly activates BIRC2/BIRC3/XIAP.
- BIRC2/BIRC3/XIAP inhibits CASP3 and CASP9.
- CASP9 activates CASP3.
- CDKN1A inhibits CASP3 and MAP3K5.
- BAD inhibits BCL2L1 and BCL2.
- BCL2 inhibits BAX and BAK1.
- BCL2L1 inhibits BAX and BAK1.
- MAPK1/MAPK3 inhibits BAD by phosphorylation.
- APAF1 activates CASP9.
- PMAIP1 inhibits BCL2L1 and BCL2.
- BBC3 inhibits BCL2L1 and BCL2.

Genes
- PIK3CA (129643848): phosphatidylinositol-4,5-bisphosphate 3-kinase catalytic subunit alpha/beta/delta [K00922; EC 2.7.1.153]
- PIK3CB (129644127): phosphatidylinositol-4,5-bisphosphate 3-kinase catalytic subunit alpha/beta/delta [K00922; EC 2.7.1.153]
- PIK3CD (129653077): phosphatidylinositol-4,5-bisphosphate 3-kinase catalytic subunit alpha/beta/delta [K00922; EC 2.7.1.153]
- APAF1 (129649230): apoptotic protease-activating factor [K02084]
- BAD (129652381): Bcl-2-antagonist of cell death [K02158]
- BAX (129632171): apoptosis regulator BAX [K02159]
- BCL2 (129636234): apoptosis regulator Bcl-2 [K02161]
- CASP3 (129643179): caspase 3 [K02187; EC 3.4.22.56]
- REV3L (129619799): DNA polymerase zeta [K02350; EC 2.7.7.7]
- FADD (129652227): FAS-associated death domain protein [K02373]
- PIK3R2 (129623668): phosphoinositide-3-kinase regulatory subunit alpha/beta/delta [K02649]
- PIK3R1 (129633234): phosphoinositide-3-kinase regulatory subunit alpha/beta/delta [K02649]
- PIK3R3 (129655509): phosphoinositide-3-kinase regulatory subunit alpha/beta/delta [K02649]
- TOP2B (129642945): DNA topoisomerase II [K03164; EC 5.6.2.2]
- TOP2A (129649012): DNA topoisomerase II [K03164; EC 5.6.2.2]
- POLH (129645853): DNA polymerase eta [K03509; EC 2.7.7.7]
- MAPK1 (129629641): mitogen-activated protein kinase 1/3 [K04371; EC 2.7.11.24]
- MAPK3 (129637806): mitogen-activated protein kinase 1/3 [K04371; EC 2.7.11.24]
- FAS (129636661): tumor necrosis factor receptor superfamily member 6 [K04390]
- CASP8 (129646629): caspase 8 [K04398; EC 3.4.22.61]
- CASP9 (129653192): caspase 9 [K04399; EC 3.4.22.62]
- MAP3K5 (129620053): mitogen-activated protein kinase kinase kinase 5 [K04426; EC 2.7.11.25]
- AKT2 (129630832): RAC serine/threonine-protein kinase [K04456; EC 2.7.11.1]
- AKT1 (129633877): RAC serine/threonine-protein kinase [K04456; EC 2.7.11.1]
- AKT3 (129652971): RAC serine/threonine-protein kinase [K04456; EC 2.7.11.1]
- BCL2L1 (129625823): Bcl-2-like 1 (apoptosis regulator Bcl-X) [K04570]
- XIAP (129639895): E3 ubiquitin-protein ligase XIAP [K04725; EC 2.3.2.27]
- BID (129643276): BH3 interacting domain death agonist [K04726]
- ATM (129628377): serine-protein kinase ATM [K04728; EC 2.7.11.1]
- ERBB2 (129649034): receptor tyrosine-protein kinase erbB-2 [K05083; EC 2.7.10.1]
- PDPK1 (129638028): 3-phosphoinositide dependent protein kinase-1 [K06276; EC 2.7.11.1]
- CDKN1A (129645971): cyclin-dependent kinase inhibitor 1A [K06625]
- MDM2 (129651287): E3 ubiquitin-protein ligase Mdm2 [K06643; EC 2.3.2.27]
- MLH1 (129635586): DNA mismatch repair protein MLH1 [K08734]
- MSH2 (129623036): DNA mismatch repair protein MSH2 [K08735]
- MSH3 (129638375): DNA mismatch repair protein MSH3 [K08736]
- MSH6 (129623039): DNA mismatch repair protein MSH6 [K08737]
- PMAIP1 (129636019): phorbol-12-myristate-13-acetate-induced protein 1 [K10131]
- BBC3 (129631888): Bcl-2-binding component 3 [K10132]
- BRCA1 (129648938): breast cancer type 1 susceptibility protein [K10605; EC 2.3.2.27]
- XPA (129650287): DNA-repair protein complementing XP-A cells [K10847]
- BAK1 (129646039): Bcl-2 homologous antagonist/killer [K14021]
- SLC31A1 (129650671): solute carrier family 31 (copper transporter), member 1 [K14686]
- BIRC2 (129628094): baculoviral IAP repeat-containing protein 2/3 [K16060]
- BIRC3 (129628097): baculoviral IAP repeat-containing protein 2/3 [K16060]
- ATP7B (129624395): P-type Cu+ transporter [K17686; EC 7.2.2.8]
- ATP7A (129639837): P-type Cu+ transporter [K17686; EC 7.2.2.8]

The pathway described above: Platinum drug resistance - Bubalus kerabau (carabao)
KEGG pathway bke01524
Class: Human Diseases > Drug resistance: antineoplastic
